# Arginine biosynthesis - Arcobacter roscoffensis
KEGG pathway aros00220
Organism: Arcobacter roscoffensis (Prokaryotes > Bacteria > Campylobacterota > Arcobacter)
The steps and any description are KEGG's general ones. This genome's genes are matched to them by orthology.
Class: Metabolism > Amino acid metabolism

Ornithine biosynthesis, glutamate => ornithine (module M00028, complete in this genome)
1) L-Glutamate => N-Acetyl-L-glutamate. Acetyl-CoA + L-Glutamate <=> CoA + N-Acetyl-L-glutamate (R00259, EC 2.3.1.1). Catalysed by amino-acid N-acetyltransferase: NJU99_09310; glutamate N-acetyltransferase / amino-acid N-acetyltransferase: argJ (NJU99_10370).
2) N-Acetyl-L-glutamate => N-Acetyl-L-glutamate 5-phosphate. ATP + N-Acetyl-L-glutamate <=> ADP + N-Acetyl-L-glutamate 5-phosphate (R02649, EC 2.7.2.8). Catalysed by acetylglutamate kinase: argB (NJU99_02050).
3) N-Acetyl-L-glutamate 5-phosphate => N-Acetyl-L-glutamate 5-semialdehyde. N-Acetyl-L-glutamate 5-semialdehyde + Orthophosphate + NADP+ <=> N-Acetyl-L-glutamate 5-phosphate + NADPH + H+ (R03443, EC 1.2.1.38). Catalysed by N-acetyl-gamma-glutamyl-phosphate reductase: argC (NJU99_04145).
4) N-Acetyl-L-glutamate 5-semialdehyde => N-Acetylornithine. N-Acetylornithine + 2-Oxoglutarate <=> N-Acetyl-L-glutamate 5-semialdehyde + L-Glutamate (R02283, EC 2.6.1.11). Catalysed by acetylornithine/N-succinyldiaminopimelate aminotransferase: NJU99_13090.
5) N-Acetylornithine <=> L-Ornithine. N-Acetylornithine + L-Glutamate <=> L-Ornithine + N-Acetyl-L-glutamate (R02282, EC 2.3.1.35). Catalysed by glutamate N-acetyltransferase / amino-acid N-acetyltransferase: argJ.

Arginine biosynthesis, ornithine => arginine (module M00844, complete in this genome)
1) Carbamoyl phosphate + L-Ornithine => L-Citrulline. Carbamoyl phosphate + L-Ornithine <=> Orthophosphate + L-Citrulline (R01398, EC 2.1.3.3). Catalysed by ornithine carbamoyltransferase: argF (NJU99_07705).
2) L-Citrulline + L-Aspartate => N-(L-Arginino)succinate. ATP + L-Citrulline + L-Aspartate <=> AMP + Diphosphate + N-(L-Arginino)succinate (R01954, EC 6.3.4.5). Catalysed by argininosuccinate synthase: NJU99_07625.
3) N-(L-Arginino)succinate => L-Arginine + Fumarate. N-(L-Arginino)succinate <=> Fumarate + L-Arginine (R01086, EC 4.3.2.1). Catalysed by argininosuccinate lyase: argH (NJU99_04125).

Ornithine-ammonia cycle (module M00978, partly present)
1) Ammonia => L-Glutamine. ATP + L-Glutamate + Ammonia <=> ADP + Orthophosphate + L-Glutamine (R00253, EC 6.3.1.2). Catalysed by glutamine synthetase: glnA (NJU99_12480).
2) L-Glutamine => Carbamoyl phosphate. 2 ATP + L-Glutamine + HCO3- + H2O <=> 2 ADP + Orthophosphate + L-Glutamate + Carbamoyl phosphate (R00575, EC 6.3.5.5). Catalysed by carbamoyl-phosphate synthase large subunit: carB (NJU99_06770); carbamoyl-phosphate synthase small subunit: carA (NJU99_00935).
3) Carbamoyl phosphate => L-Citrulline. Reaction R01398 (argF), as in step 1 of module M00844.
4) L-Citrulline => N-(L-Arginino)succinate. Reaction R01954 (NJU99_07625), as in step 2 of module M00844.
5) N-(L-Arginino)succinate => L-Arginine. Reaction R01086 (argH), as in step 3 of module M00844.
6) L-Arginine => CO2 + Ammonia. Reaction R13308. No gene is listed for this step.

Further reactions
* L-Glutamate <=> Ammonia. L-Glutamate + NAD+ + H2O <=> 2-Oxoglutarate + Ammonia + NADH + H+ (R00243, EC 1.4.1.2). Catalysed by glutamate dehydrogenase: NJU99_05410.
* L-Glutamine => Ammonia. L-Glutamine + H2O <=> L-Glutamate + Ammonia (R00256, EC 3.5.1.2, 6.3.5.5). Catalysed by glutaminase: NJU99_14860; carbamoyl-phosphate synthase large subunit: carB; carbamoyl-phosphate synthase small subunit: carA; phosphoribosylformylglycinamidine synthase subunit PurQ / glutaminase: purQ (NJU99_01460).
* Urea => Ammonia + HCO3-. Urea + 2 H2O <=> HCO3- + 2 Ammonia (R13420, EC 3.5.1.5). Catalysed by urease subunit alpha: ureC (NJU99_05065); urease subunit gamma/beta: NJU99_05060.
* 2-Oxoglutarate => L-Glutamate. L-Aspartate + 2-Oxoglutarate <=> Oxaloacetate + L-Glutamate (R00355, EC 2.6.1.1). Catalysed by aspartate aminotransferase: NJU99_09765.

Modules complete in this genome
* Ornithine biosynthesis, glutamate => ornithine (M00028)
* Arginine biosynthesis, ornithine => arginine (M00844)
